Organism: Gemmatimonas groenlandica. Proteins placed by automatic annotation (unreviewed entries).

Member: acyl phosphate:glycerol-3-phosphate acyltransferase (EC 2.3.1.275). Genes: plsY (HKW67_06035, A0A6M4INN4)
  an acyl phosphate + sn-glycerol 3-phosphate = a 1-acyl-sn-glycero-3-phosphate + phosphate [RHEA:34075]
Member: phosphate acyltransferase (EC 2.3.1.274). Genes: plsX (HKW67_05845, A0A6M4IVC4)
  a fatty acyl-[ACP] + phosphate = an acyl phosphate + holo-[ACP] [RHEA:42292]

Pathway: phospholipid metabolism (lipid metabolism) in Gemmatimonas groenlandica.
